Organism: Klebsiella indica. Proteins placed by automatic annotation (unreviewed entries).

Other members. Genes: mdoD (FE839_18305, A0A5R9LDA5), mdoH (FE839_12575, A0A5R9LGH0), mdoG (FE839_12570, A0A5R9LGU9), mdoC (FE839_12565, A0A5R9LHH0)

Pathway: osmoregulated periplasmic glucan (OPG) biosynthesis (glycan metabolism) in Klebsiella indica.
